# Polyketide sugar unit biosynthesis - Methanobacterium ferruginis
KEGG pathway mfeg00523
Organism: Methanobacterium ferruginis (Prokaryotes > Archaea > Methanobacteriota > Methanobacterium)
Derived from the reference map by orthology, which does not show that the pathway is active here.
Class: Metabolism > Metabolism of terpenoids and polyketides

dTDP-L-Rha biosynthesis, Glc-1P => dTDP-L-Rha (module M00793, complete in this genome):
1. D-Glucose 1-phosphate => dTDP-glucose. dTTP + D-Glucose 1-phosphate <=> Diphosphate + dTDP-glucose (R02328, EC 2.7.7.24). Catalysed by glucose-1-phosphate thymidylyltransferase: GCM10025860_11830, GCM10025860_11840; UDP-N-acetylglucosamine diphosphorylase / glucose-1-phosphate thymidylyltransferase / UDP-N-acetylgalactosamine diphosphorylase / glucosamine-1-phosphate N-acetyltransferase / galactosamine-1-phosphate N-acetyltransferase: GCM10025860_12990.
2. dTDP-glucose => dTDP-4-oxo-6-deoxy-D-glucose. dTDP-glucose <=> dTDP-4-oxo-6-deoxy-D-glucose + H2O (R06513, EC 4.2.1.46). Catalysed by dTDP-glucose 4,6-dehydratase: GCM10025860_11860.
3. dTDP-4-oxo-6-deoxy-D-glucose <=> dTDP-4-dehydro-beta-L-rhamnose (R06514, EC 5.1.3.13). Catalysed by dTDP-4-dehydrorhamnose 3,5-epimerase: GCM10025860_11850.
4. dTDP-4-dehydro-beta-L-rhamnose => dTDP-L-rhamnose. dTDP-L-rhamnose + NADP+ <=> dTDP-4-dehydro-beta-L-rhamnose + NADPH + H+ (R02777, EC 1.1.1.133). Catalysed by dTDP-4-dehydrorhamnose reductase: GCM10025860_22780.

Compounds on the reference map, across all species:
D-Glucose 1-phosphate; dTDP-4-dehydro-beta-L-rhamnose; dTDP-glucose; dTDP-6-deoxy-beta-L-talose; dTDP-L-rhamnose; dTDP-4-amino-4,6-dideoxy-D-glucose; dTDP-D-glucuronate; dTDP-3,4-dioxo-2,6-dideoxy-D-glucose; dTDP-D-fucose; dTDP-4-dimethylamino-4,6-dideoxy-5-C-methyl-D-allose; dTDP-4-oxo-5-C-methyl-L-rhamnose; dTDP-4-amino-4,6-dideoxy-5-C-methyl-D-allose; dTDP-4-oxo-6-deoxy-D-glucose; dTDP-3-oxo-6-deoxy-D-glucose; dTDP-3-oxo-4,6-dideoxy-D-glucose; dTDP-3-amino-3,4,6-trideoxy-D-glucose; dTDP-D-desosamine; dTDP-6-deoxy-D-allose; dTDP-3-methyl-4-oxo-2,6-dideoxy-L-allose; dTDP-L-mycarose; Maltol; dTDP-L-megosamine; dTDP-L-olivose; dTDP-L-oleandrose; dTDP-4-oxo-2,6-dideoxy-D-glucose; dTDP-3-amino-3,6-dideoxy-D-glucose; dTDP-4-oxo-6-deoxy-D-allose; dTDP-4-oxo-2,6-dideoxy-L-mannose; dTDP-4-oxo-2,6-dideoxy-D-allose; dTDP-D-mycaminose; dTDP-3-amino-2,3,6-trideoxy-4-keto-D-glucose; dTDP-5-dimethyl-L-lyxose; dTDP-3-oxo-2,6-dideoxy-D-glucose; dTDP-2,6-dideoxy-D-kanosamine; dTDP-D-angolosamine; dTDP-4-oxo-2,3,6-trideoxy-D-glucose; dTDP-4-amino-2,3,4,6-tetradeoxy-D-glucose; dTDP-D-forosamine; dTDP-3-methyl-4-oxo-2,6-dideoxy-D-glucose; dTDP-3-amino-3,6-dideoxy-alpha-D-galactopyranose; dTDP-3-dimethylamino-3,6-dideoxy-alpha-D-galactopyranose; dTDP-3-dehydro-6-deoxy-alpha-D-galactopyranose; dTDP-3-acetamido-3,6-dideoxy-alpha-D-galactopyranose; dTDP-alpha-D-fucofuranose; dTDP-3-O-methyl-4-oxo-2,6-dideoxy-L-mannose; dTDP-3-N,N-dimethylamino-2,3,6-trideoxy-4-keto-D-glucose; dTDP-3-N,N-dimethylamino-4-oxo-2,3,6-trideoxy-L-allose; dTDP-4-hydroxyamino-4,6-dideoxy-alpha-D-glucose; dTDP-4-deoxy-4-thio-alpha-D-digitoxose; dTDP-3-O-methyl-beta-L-rhamnose; dTDP-4-oxo-alpha-D-xylose; dTDP-4-oxo-2-deoxy-alpha-D-pentos-2-ene; dTDP-4-oxo-2-deoxy-beta-L-xylose; dTDP-4-amino-2,4-dideoxy-beta-L-xylose; dTDP-4-methylamino-2,4-dideoxy-beta-L-xylose; dTDP-4-ethylamino-3-O-methyl-2,4-dideoxy-L-threo-pentopyranose; dTDP-3-methyl-4-oxo-alpha-D-ribopyranose; dTDP-madurosamine

Modules complete in this genome:
dTDP-L-Rha biosynthesis, Glc-1P => dTDP-L-Rha (M00793)

Related pathways:
Novobiocin biosynthesis; Amino sugar and nucleotide sugar metabolism; Streptomycin biosynthesis
